One subsystem of EMBL GEMs Williamsia sterculiae CPCC 203464, a genome-scale metabolic model of Williamsia sterculiae CPCC 203464: 4 reactions and 2 genes.
The model file names no subsystems; reactions are grouped by the subsystem or pathway that their identifiers have in BiGG, VMH, KEGG or MetaCyc, so a group may be only a fragment of its pathway.

reaction | equation | compartment | EC | gene rule | PMID
D-alanine-D-alanine dipeptidase | D-Alanyl-D-alanine + H2O → 2 D-Alanine | cytosol | 3.4.13.22 | WP_076477017.1 | -
Murein D,D-endopeptidase (murein5px4p) (periplasm) | H2O + Two disacharide linked murein units, pentapeptide crosslinked tetrapeptide (A2pm->D-ala) (middle of chain) → Two linked disacharide pentapeptide and tetrapeptide murein units (uncrosslinked, middle of chain) | periplasm | - | WP_083709206.1 | -
Murein lytic transglycosylase (murein4p4p) (periplasm) | Two linked disacharide tetrapeptide murein units (uncrosslinked, middle of chain) → 2 N-Acetyl-D-glucosamine(anhydrous)N-Acetylmuramyl-tetrapeptide | periplasm | - | - | -
N-Acetyl-D-glucosamine(anhydrous)N-Acetylmuramyl-tetrapeptide amidase (periplasm) | N-Acetyl-D-glucosamine(anhydrous)N-Acetylmuramyl-tetrapeptide + H2O → L-alanine-D-glutamate-meso-2,6-diaminoheptanedioate-D-alanine + N-Acetyl-D-glucosamine(anhydrous)N-Acetylmuramic acid | periplasm | - | - | -

Genes: WP_076477017.1, WP_083709206.1

Subsystem: Murein Recycling